Inorganic Ion Transport and Metabolism in Celeribacter neptunius DSM 26471
Subsystem of EMBL GEMs Celeribacter neptunius DSM 26471, a genome-scale metabolic model of Celeribacter neptunius DSM 26471. It holds 45 reactions and 37 genes.
The model file names no subsystems; reactions are grouped by the subsystem or pathway that their identifiers have in BiGG, VMH, KEGG or MetaCyc, so a group may be only a fragment of its pathway.

1. Calcium / sodium antiporter (1:1) (CAt6pp)
   Calcium [cytosol] + Sodium [periplasm] <=> Sodium [cytosol] + Calcium [periplasm]
   Genes: WP_090061578.1

2. Chloride transport out via proton antiport (2:1) (periplasm) (CLt3_2pp)
   H+ [cytosol] + 2 Chloride [periplasm] => 2 Chloride [cytosol] + H+ [periplasm]
   Genes: WP_090059760.1

3. Cuprous Oxidase (Cu+1) (CU1Opp), EC 1.16.3
   4 Cu+ + 4 H+ + O2 => 4 Cu2+ + 2 H2O  (periplasm)
   Genes: WP_028095398.1 or WP_028095412.1

4. Copper transport in via permease (no H+) (CU2tpp)
   Cu2+ [periplasm] => Cu2+ [cytosol]
   Genes: WP_028095370.1

5. Copper (Cu+2) ABC transporter (periplasm) (CU2abcpp), EC 3.6.3.4
   ATP [cytosol] + Cu2+ [cytosol] + H2O [cytosol] => ADP [cytosol] + H+ [cytosol] + Phosphate [cytosol] + Cu2+ [periplasm]
   Genes: WP_054540801.1

6. FMNH2-dependent monooxygenase (methanesulfonate) (FDMO2), EC 1.14.14.5
   Reduced FMN + Methanesulfonate + O2 => Formaldehyde + FMN + H+ + H2O + Sulfite  (cytosol)

7. FMNH2-dependent monooxygenase (butanesulfonate) (FDMO4), EC 1.14.14.5
   Butanesulfonate + Reduced FMN + O2 => Butanal + FMN + H+ + H2O + Sulfite  (cytosol)

8. FMNH2-dependent monooxygenase (sulfoacetate) (FDMO6)
   Reduced FMN + O2 + Sulfoacetate => FMN + Glyoxylate + H+ + H2O + Sulfite  (cytosol)

9. Fe-enterobactin transport via ABC system (periplasm) (FEENTERabcpp), EC 3.6.3.34
   ATP [cytosol] + H2O [cytosol] + Fe-enterobactin [periplasm] => ADP [cytosol] + Fe-enterobactin [cytosol] + H+ [cytosol] + Phosphate [cytosol]

10. Fe-enterobactin reduction (Fe(III)-unloading) (FEENTERR2)
   2 Fe-enterobactin + Reduced FMN => 2 Enterochelin + 2 Fe2+ + FMN + 2 H+  (cytosol)

11. Iron (Fe+2) transport out via proton antiport (periplasm) (FE2t3pp)
   Fe2+ [cytosol] + H+ [periplasm] => H+ [cytosol] + Fe2+ [periplasm]
   Genes: WP_090060187.1

12. Iron (II) transport via ABC system (periplasm) (FE2abcpp)
   ATP [cytosol] + H2O [cytosol] + Fe2+ [periplasm] => ADP [cytosol] + Fe2+ [cytosol] + H+ [cytosol] + Phosphate [cytosol]
   Genes: WP_090058328.1 or WP_090061427.1

13. Iron (II) transport in via proton symport (periplasm) (FE2t2pp)
   Fe2+ [periplasm] + H+ [periplasm] => Fe2+ [cytosol] + H+ [cytosol]
   Genes: WP_090059355.1

14. Iron (+2) transport in via permease (no H+) (FE2tpp)
   Fe2+ [periplasm] => Fe2+ [cytosol]
   Genes: WP_028095370.1

15. Ferroxidase (FEROpp), EC 1.16.3.1
   4 Fe2+ + 4 H+ + O2 => 4 Fe3+ + 2 H2O  (periplasm)
   Genes: WP_028095398.1 or WP_028095412.1

16. Iron (III) transport via ABC system (periplasm to cytoplasm) (FE3abcpp), EC 3.6.3.30
   ATP [cytosol] + H2O [cytosol] + Fe3+ [periplasm] => ADP [cytosol] + Fe3+ [cytosol] + H+ [cytosol] + Phosphate [cytosol]
   Genes: WP_090056541.1 and WP_090056727.1 and WP_090059169.1

17. Enterochelin transport (secretion periplasm) (FEENTERtex)
   Enterochelin [periplasm] + H+ [periplasm] => H+ [cytosol] + Enterochelin [extracellular space]

18. Magnesium (+2) transport in via diffusion (MG2tpp)
   Magnesium [periplasm] => Magnesium [cytosol]
   Genes: WP_090060304.1

19. Magnesium (Mg+2) ABC transporter (ubtake, periplasm) (MG2uabcpp), EC 3.6.3.2
   ATP [cytosol] + H2O [cytosol] + Magnesium [periplasm] => ADP [cytosol] + H+ [cytosol] + Magnesium [cytosol] + Phosphate [cytosol]
   Genes: WP_090057954.1

20. Molybdate transport via ABC system (periplasm) (MOBDabcpp), EC 3.6.3.29
   ATP [cytosol] + H2O [cytosol] + Molybdate [periplasm] => ADP [cytosol] + H+ [cytosol] + Molybdate [cytosol] + Phosphate [cytosol]
   Genes: WP_090058876.1 and WP_090062219.1 and WP_090062222.1

21. Sodium proton antiporter (H:NA is 2) (periplasm) (NAt3_2pp)
   Sodium [cytosol] + 2 H+ [periplasm] => 2 H+ [cytosol] + Sodium [periplasm]
   Genes: WP_090055371.1 or WP_090061752.1

22. Sodium transport out via proton antiport (cytoplasm to periplasm) (NAt3pp)
   Sodium [cytosol] + H+ [periplasm] => H+ [cytosol] + Sodium [periplasm]
   Genes: WP_090056939.1 or WP_090057115.1 or WP_090057522.1 or WP_090058154.1

23. Ammonia reversible transport (periplasm) (NH4tpp)
   Ammonium [periplasm] <=> Ammonium [cytosol]
   Genes: WP_090057297.1 (can also be spontaneous)

24. O2 transport via diffusion (periplasm) (O2tpp)
   O2 [periplasm] <=> O2 [cytosol]
   Genes: none (spontaneous)

25. Salmochelin S4 Fe III transport via ABC system periplasm (SALCHS4FEabcpp)
   ATP [cytosol] + H2O [cytosol] + Salmochelin-S4-Fe-III [periplasm] => ADP [cytosol] + H+ [cytosol] + Phosphate [cytosol] + Salmochelin-S4-Fe-III [cytosol]

26. Salmochelin S4 Fe III reduction Fe III unloading (SALCHS4FER2)
   Reduced FMN + 2 Salmochelin-S4-Fe-III => 2 Fe2+ + FMN + 2 H+ + 2 Salmochelin-S4  (cytosol)

27. Salmochelin S4 transport secretion periplasm (SALCHS4tex)
   H+ [periplasm] + Salmochelin-S4 [periplasm] => H+ [cytosol] + Salmochelin-S4 [extracellular space]

28. Sulfate transport in via proton symport (periplasm to cytoplasm) (SO4t2pp)
   H+ [periplasm] + Sulfate [periplasm] => H+ [cytosol] + Sulfate [cytosol]
   Genes: WP_090063247.1

29. Sulfate transport via ABC system (periplasm) (SULabcpp), EC 3.6.3.25
   ATP [cytosol] + H2O [cytosol] + Sulfate [periplasm] => ADP [cytosol] + H+ [cytosol] + Phosphate [cytosol] + Sulfate [cytosol]
   Genes: WP_090058876.1 and WP_090062219.1 and WP_090062222.1

30. Cadmium (Cd+2) transport out via proton antiport (periplasm) (CD2t3pp)
   Cadmium [cytosol] + H+ [periplasm] => H+ [cytosol] + Cadmium [periplasm]
   Genes: WP_090060187.1

31. Cadmium (+2) transport in via permease (no H+) (CD2tpp)
   Cadmium [periplasm] => Cadmium [cytosol]
   Genes: WP_028095370.1

32. Cobalt (Co+2) transport out via proton antiport (periplasm) (COBALT2t3pp)
   Co2+ [cytosol] + H+ [periplasm] => H+ [cytosol] + Co2+ [periplasm]
   Genes: WP_090060187.1

33. Cobalt transport in via permease (no H+) (COBALT2tpp)
   Co2+ [periplasm] => Co2+ [cytosol]
   Genes: WP_028095370.1 or WP_090060304.1

34. Potassium transport in via proton symport (periplasm) (Kt2pp)
   H+ [periplasm] + Potassium [periplasm] => H+ [cytosol] + Potassium [cytosol]
   Genes: WP_090057327.1 or (WP_090055878.1 and WP_090057327.1)

35. Potassium transport out via proton antiport (periplasm) (Kt3pp)
   Potassium [cytosol] + H+ [periplasm] => H+ [cytosol] + Potassium [periplasm]
   Genes: WP_090057522.1 or WP_090058154.1 or WP_090059902.1

36. Manganese (Mn+2) transport out via proton antiport (periplasm) (MN2t3pp)
   Mn2+ [cytosol] + H+ [periplasm] => H+ [cytosol] + Mn2+ [periplasm]
   Genes: WP_090060187.1

37. Manganese transport in via permease (no H+) (MN2tpp)
   Mn2+ [periplasm] => Mn2+ [cytosol]
   Genes: WP_028095370.1

38. Manganese Mn2 transport via ABC system periplasm (MNabc_1), EC 3.6.3.35
   ATP [cytosol] + H2O [cytosol] + Mn2+ [periplasm] => ADP [cytosol] + H+ [cytosol] + Mn2+ [cytosol] + Phosphate [cytosol]
   Genes: WP_090060057.1 and WP_090060058.1 and WP_090060060.1 and WP_090060144.1

39. Nickle (Ni+2) transport out via proton antiport (periplasm) (NI2t3pp)
   Nickel [cytosol] + H+ [periplasm] => H+ [cytosol] + Nickel [periplasm]
   Genes: WP_090060187.1

40. Nickel (+2) transport in via permease (no H+) (NI2tpp)
   Nickel [periplasm] => Nickel [cytosol]
   Genes: WP_090060304.1

41. Nitrite transport in via proton symport, reversible (periplasm) (NO2t2rpp)
   H+ [periplasm] + Nitrite [periplasm] <=> H+ [cytosol] + Nitrite [cytosol]

42. Nitrate transport in via nitrite antiport (periplasm) (NO3t7pp)
   Nitrite [cytosol] + Nitrate [periplasm] => Nitrate [cytosol] + Nitrite [periplasm]
   Genes: WP_090060598.1

43. Zinc (Zn+2) transport out via proton antiport (periplasm) (ZN2t3pp)
   Zinc [cytosol] + H+ [periplasm] => H+ [cytosol] + Zinc [periplasm]
   Genes: WP_090060187.1

44. Zinc transport in via permease (no H+) (ZN2tpp)
   Zinc [periplasm] => Zinc [cytosol]
   Genes: WP_028095370.1

45. Zinc (Zn+2) transport via ABC system (periplasm) (ZNabcpp), EC 3.6.3.5
   ATP [cytosol] + H2O [cytosol] + Zinc [periplasm] => ADP [cytosol] + H+ [cytosol] + Phosphate [cytosol] + Zinc [cytosol]
   Genes: WP_090061573.1 and WP_090061574.1 and WP_090061576.1